A KEGG organism pathway
Organism: Neogale vison (American mink) (Eukaryotes > Animals > Mammals > Carnivora)
Projected from a reference pathway through KEGG orthologs, so not all of it need apply to this organism.

[Interactions and regulation (reference wiring, genes placed by orthology)]
* Tetrahydrobiopterin is linked to NOS3 (relation type not given).
* NOS3 activates Nitric oxide.
* Heparan sulfate/Chondroitin sulfate/Hyaluronate binds GPC1/SDC1/SDC4.
* GPC1/SDC1/SDC4 indirectly activates the complex of NOS3 + CAV1/CAV2/CAV3 + CALML3 group (CALML3, CALML4, CALM1, CALML6, CALM3, CALM2, 122891509 [CALM]) + HSP90AA1 group (HSP90AA1, HSP90AB1, HSP90B1, 122900394 [HSP90A], 122912303 [HSP90A], 122918447 [HSP90A], 122897962 [HSP90B]).
* Calcium cation indirectly activates NOS3.
* KEAP1 dissociates from NFE2L2.
* NFE2L2 induces expression of HMOX1, MGST1 group (MGST1, GSTM3, GSTO1, MGST3, MGST2, GSTP1, 122899711 [GST], 122900299 [GST], 122900300 [GST], 122901095 [GST], 122902020 [GST], 122903212 [GST], 122903213 [GST], 122903214 [GST], 122903215 [GST], 122909124 [GST], 122909140 [GST], 122909151 [GST], 122917705 [GST], 122913193 [GSTP]), NQO1, SQSTM1, TXN2/122917360 [TXN], NOS3, NPPC, ASS1, THBD and PLAT.
* PECAM1 indirectly activates PIK3CD group (PIK3CD, PIK3CA, PIK3CB, PIK3R3, PIK3R2, PIK3R1).
* PIK3CD group indirectly activates AKT1/AKT2/AKT3 and ITGA2B/ITGAV/ITGB3.
* AKT1/AKT2/AKT3 activates NOS3 by phosphorylation.
* ITGA2B/ITGAV/ITGB3 activates SRC.
* SRC activates PTK2 by phosphorylation.
* PTK2 indirectly activates AKT1/AKT2/AKT3.
* PTK2 activates ARHGEF2.
* ARHGEF2 activates RHOA.
* RHOA activates ACTB/ACTG1.
* The complex of CDH5 + KDR + CTNNB1 indirectly activates PRKAA1/PRKAA2 and PIK3CD group.
* MAP2K5 activates MAPK7 by phosphorylation.
* MAPK7 activates NFE2L2 by phosphorylation.
* MEF2A/MEF2C induces expression of KLF2.
* KLF2 induces expression of HMOX1, MGST1 group, NQO1, SQSTM1, TXN2/122917360 [TXN], NOS3, NPPC, ASS1, THBD and PLAT.
* KLF2 binds NFKB1/RELA.
* NFKB1/RELA induces expression of MMP2/MMP9, 122916755 [CTSL] group (122916755 [CTSL], 122917617 [CTSL], 122917636 [CTSL], 122917637 [CTSL], 122917638 [CTSL]), 122907669 [CCL2], VCAM1, ICAM1, SELE, TNF, IL1A/IL1B, IFNG, PDGFA/PDGFB, EDN1 and VEGFA.
* NFE2L2 indirectly activates DUSP1.
* DUSP1 inhibits MAPK10/MAPK8/MAPK9 and MAPK12 group (MAPK12, MAPK11, MAPK13, MAPK14) by phosphorylation.
* MAPK12 group activates FOS/JUN by phosphorylation.
* FOS/JUN induces expression of MMP2/MMP9, 122916755 [CTSL] group, 122907669 [CCL2], VCAM1, ICAM1, SELE, TNF, IL1A/IL1B, IFNG, PDGFA/PDGFB, EDN1 and VEGFA.
* MAPK10/MAPK8/MAPK9 activates FOS/JUN by phosphorylation.
* The complex of CDH5 + PECAM1 + KDR indirectly activates ITGAV/ITGB3.
* ITGAV/ITGB3 indirectly activates NFKB1/RELA.
* TNFRSF1A indirectly activates MAP3K7 and MAP3K5.
* MAP3K7 activates IKBKG/CHUK/IKBKB by phosphorylation.
* IKBKG/CHUK/IKBKB indirectly activates NFKB1/RELA.
* MAP3K5 activates MAP2K4/MAP2K7 and MAP2K4/MAP2K6 by phosphorylation.
* MAP2K4/MAP2K6 activates MAPK12 group by phosphorylation.
* MAP2K4/MAP2K7 activates MAPK10/MAPK8/MAPK9 by phosphorylation.
* IL1R1/IL1R2 indirectly activates MAP3K7 and MAP3K5.
* TP53 binds SUMO1.
* BMP4 activates BMPR2 group (BMPR2, ACVR2A, ACVR2B, ACVR1, BMPR1A, BMPR1B).
* BMPR2 group indirectly activates the complex of NOX1 + 122911145 [CYBA] + NCF1 + NCF2 + RAC1/RAC2/RAC3.
* The complex of NOX1 + 122911145 [CYBA] + NCF1 + NCF2 + RAC1/RAC2/RAC3 indirectly activates Superoxide.
* Peroxynitrite indirectly activates PRKCZ.
* PRKCZ inhibits MAPK7 by phosphorylation.
* PRKCZ binds PIAS4.
* The complex of PIAS4 + PRKCZ activates the complex of TP53 + SUMO1.
* TP53 indirectly inhibits BCL2.

[Genes]
* NQO1 (122911291): NAD(P)H dehydrogenase [quinone] 1 isoform X1 [K00355; EC 1.6.5.2]
* HMOX1 (122891620): heme oxygenase 1 [K00510; EC 1.14.14.18]
* MGST1 (122891708): microsomal glutathione S-transferase 1 [K00799; EC 2.5.1.18]
* GSTM3 (122898785): glutathione S-transferase Mu 3 [K00799; EC 2.5.1.18]
* 122899711: glutathione S-transferase A2 [K00799; EC 2.5.1.18]
* 122900299: glutathione S-transferase Mu 4 isoform X1 [K00799; EC 2.5.1.18]
* 122900300: glutathione S-transferase Mu 1 [K00799; EC 2.5.1.18]
* GSTO1 (122901094): glutathione S-transferase omega-1 [K00799; EC 2.5.1.18]
* 122901095: glutathione S-transferase omega-2 isoform X1 [K00799; EC 2.5.1.18]
* 122902020: glutathione S-transferase theta-2B-like [K00799; EC 2.5.1.18]
* 122903212: glutathione S-transferase theta-1-like [K00799; EC 2.5.1.18]
* 122903213: glutathione S-transferase theta-4 [K00799; EC 2.5.1.18]
* 122903214: glutathione S-transferase theta-1 [K00799; EC 2.5.1.18]
* 122903215: glutathione S-transferase theta-3-like [K00799; EC 2.5.1.18]
* 122909124: LOW QUALITY PROTEIN: glutathione S-transferase-like [K00799; EC 2.5.1.18]
* 122909140: glutathione S-transferase A4-like [K00799; EC 2.5.1.18]
* 122909151: glutathione S-transferase A4 [K00799; EC 2.5.1.18]
* 122917705: glutathione S-transferase omega-1-like [K00799; EC 2.5.1.18]
* MGST3 (122918402): microsomal glutathione S-transferase 3 [K00799; EC 2.5.1.18]
* MGST2 (122919175): microsomal glutathione S-transferase 2 [K00799; EC 2.5.1.18]
* PIK3CD (122899425): phosphatidylinositol 4,5-bisphosphate 3-kinase catalytic subunit delta isoform isoform X1 [K00922; EC 2.7.1.153]
* PIK3CA (122908712): phosphatidylinositol 4,5-bisphosphate 3-kinase catalytic subunit alpha isoform [K00922; EC 2.7.1.153]
* PIK3CB (122908899): phosphatidylinositol 4,5-bisphosphate 3-kinase catalytic subunit beta isoform [K00922; EC 2.7.1.153]
* PLAT (122889857): tissue-type plasminogen activator [K01343; EC 3.4.21.68]
* 122916755: procathepsin L-like [K01365; EC 3.4.22.15]
* 122917617: procathepsin L [K01365; EC 3.4.22.15]
* 122917636: procathepsin L-like [K01365; EC 3.4.22.15]
* 122917637: procathepsin L-like [K01365; EC 3.4.22.15]
* 122917638: procathepsin L-like [K01365; EC 3.4.22.15]
* MMP2 (122911443): 72 kDa type IV collagenase [K01398; EC 3.4.24.24]
* MMP9 (122916017): matrix metalloproteinase-9 [K01403; EC 3.4.24.35]
* ASS1 (122917160): argininosuccinate synthase [K01940; EC 6.3.4.5]
* CTNNB1 (122908975): catenin beta-1 [K02105]
* BCL2 (122902835): apoptosis regulator Bcl-2 isoform X1 [K02161]
* 122891509: calmodulin-like [K02183]
* CALML3 (122891793): calmodulin-like protein 3 [K02183]
* CALML4 (122893865): calmodulin-like protein 4 [K02183]
* CALM1 (122894399): calmodulin-1 [K02183]
* CALML6 (122898670): calmodulin-like protein 6 [K02183]
* CALM3 (122911918): calmodulin-3 [K02183]
* CALM2 (122916371): calmodulin-2 [K02183]
* NFKB1 (122889330): nuclear factor NF-kappa-B p105 subunit isoform X1 [K02580]
* PIK3R3 (122899916): phosphatidylinositol 3-kinase regulatory subunit gamma [K02649]
* PIK3R2 (122909588): phosphatidylinositol 3-kinase regulatory subunit beta [K02649]
* PIK3R1 (122918946): phosphatidylinositol 3-kinase regulatory subunit alpha isoform X1 [K02649]
* TNF (122899945): tumor necrosis factor isoform X1 [K03156]
* TNFRSF1A (122892505): tumor necrosis factor receptor superfamily member 1A [K03158]
* TXN2 (122891776): thioredoxin [K03671]
* 122917360: thioredoxin [K03671]
* THBD (122916318): thrombomodulin [K03907]
* HSP90AA1 (122892921): heat shock protein HSP 90-alpha [K04079]
* 122900394: heat shock protein HSP 90-beta-like [K04079]
* HSP90AB1 (122908716): heat shock protein HSP 90-beta [K04079]
* 122912303: heat shock protein HSP 90-alpha-like [K04079]
* 122918447: heat shock protein HSP 90-alpha-like [K04079]
* PDGFA (122895287): platelet-derived growth factor subunit A [K04359]
* FOS (122893478): proto-oncogene c-Fos [K04379]
* IL1A (122915761): interleukin-1 alpha [K04383]
* IL1R1 (122916395): interleukin-1 receptor type 1 [K04386]
* IL1R2 (122916394): interleukin 1 receptor type II [K04387]
* RAC1 (122895963): ras-related C3 botulinum toxin substrate 1 isoform X1 [K04392]
* MAP3K5 (122906270): mitogen-activated protein kinase kinase kinase 5 isoform X1 [K04426; EC 2.7.11.25]
* MAP3K7 (122904521): mitogen-activated protein kinase kinase kinase 7 isoform X1 [K04427; EC 2.7.11.25]
* MAP2K4 (122906771): dual specificity mitogen-activated protein kinase kinase 4 isoform X1 [K04430; EC 2.7.12.2]
* MAP2K7 (122909795): dual specificity mitogen-activated protein kinase kinase 7 isoform X1 [K04431; EC 2.7.12.2]
* MAP2K6 (122906041): dual specificity mitogen-activated protein kinase kinase 6 isoform X1 [K04433; EC 2.7.12.2]
* MAPK10 (122889452): mitogen-activated protein kinase 10 isoform X1 [K04440; EC 2.7.11.24]
* MAPK8 (122900866): mitogen-activated protein kinase 8 isoform X1 [K04440; EC 2.7.11.24]
* MAPK9 (122915651): mitogen-activated protein kinase 9 isoform X1 [K04440; EC 2.7.11.24]
* MAPK12 (122891909): mitogen-activated protein kinase 12 isoform X1 [K04441; EC 2.7.11.24]
* MAPK11 (122891975): mitogen-activated protein kinase 11 [K04441; EC 2.7.11.24]
* MAPK13 (122910068): mitogen-activated protein kinase 13 isoform X1 [K04441; EC 2.7.11.24]
* MAPK14 (122910086): mitogen-activated protein kinase 14 isoform X1 [K04441; EC 2.7.11.24]
* JUN (122900023): transcription factor AP-1 [K04448]
* TP53 (122906719): cellular tumor antigen p53 [K04451]
* MEF2C (122917653): myocyte-specific enhancer factor 2C isoform X1 [K04454]
* AKT1 (122894172): RAC-alpha serine/threonine-protein kinase [K04456; EC 2.7.11.1]
* AKT2 (122912036): RAC-beta serine/threonine-protein kinase isoform X1 [K04456; EC 2.7.11.1]
* AKT3 (122918524): RAC-gamma serine/threonine-protein kinase isoform X1 [K04456; EC 2.7.11.1]
* MAP2K5 (122894224): dual specificity mitogen-activated protein kinase kinase 5 [K04463; EC 2.7.12.2]
* MAPK7 (122906879): mitogen-activated protein kinase 7 [K04464; EC 2.7.11.24]
* CHUK (122901015): inhibitor of nuclear factor kappa-B kinase subunit alpha isoform X1 [K04467; EC 2.7.11.10]
* RHOA (122909429): transforming protein RhoA [K04513]
* IL1B (122915760): interleukin-1 beta [K04519]
* BMP4 (122893660): bone morphogenetic protein 4 [K04662]
* ACVR2A (122902672): activin receptor type-2A isoform X1 [K04670; EC 2.7.11.30]
* BMPR2 (122902204): bone morphogenetic protein receptor type-2 [K04671; EC 2.7.11.30]
* BMPR1A (122900858): bone morphogenetic protein receptor type-1A [K04673; EC 2.7.11.30]
* ACVR1 (122902511): activin receptor type-1 [K04675; EC 2.7.11.30]
* IFNG (122891375): interferon gamma [K04687]
* RELA (122913121): transcription factor p65 [K04735]
* TRPV4 (122903318): transient receptor potential cation channel subfamily V member 4 [K04973]
* KDR (122889250): vascular endothelial growth factor receptor 2 [K05098; EC 2.7.10.1]
* VEGFA (122901177): vascular endothelial growth factor A [K05448]
* NFE2L2 (122902626): nuclear factor erythroid 2-related factor 2 isoform X1 [K05638]
* ACTB (122895995): actin, cytoplasmic 1 [K05692]
* ACTG1 (122905894): actin, cytoplasmic 2 [K05692]
* SRC (122916091): proto-oncogene tyrosine-protein kinase Src isoform X1 [K05704; EC 2.7.10.2]
* PTK2 (122904271): focal adhesion kinase 1 isoform X1 [K05725; EC 2.7.10.2]
* SDC1 (122915283): syndecan-1 [K06257]
* CAV1 (122905006): caveolin-1 isoform X1 [K06278]
* PECAM1 (122906077): platelet endothelial cell adhesion molecule isoform X1 [K06471]
* ITGA2B (122906138): integrin alpha-IIb [K06476]
* ITGAV (122902666): integrin alpha-V [K06487]
* ICAM1 (122909740): intercellular adhesion molecule 1 [K06490]
* ITGB3 (122906101): integrin beta-3 [K06493]
* SELE (122918116): E-selectin [K06494]
* VCAM1 (122900246): vascular cell adhesion protein 1 isoform X1 [K06527]
* CDH5 (122911377): cadherin-5 [K06533]
* PRKAA1 (122894750): 5'-AMP-activated protein kinase catalytic subunit alpha-1 isoform X1 [K07198; EC 2.7.11.31]
* PRKAA2 (122900018): 5'-AMP-activated protein kinase catalytic subunit alpha-2 isoform X1 [K07198; EC 2.7.11.31]
* IKBKB (122889856): inhibitor of nuclear factor kappa-B kinase subunit beta isoform X1 [K07209; EC 2.7.11.10]
* IKBKG (122897563): NF-kappa-B essential modulator isoform X1 [K07210]
* RAC2 (122891553): ras-related C3 botulinum toxin substrate 2 isoform X1 [K07860]
* RAC3 (122905874): ras-related C3 botulinum toxin substrate 3 isoform X1 [K07861]
* NOX1 (122896781): NADPH oxidase 1 isoform X1 [K08008]
* 122911145: cytochrome b-245 light chain [K08009]
* NCF2 (122918609): neutrophil cytosol factor 2 [K08010]
* NCF1 (122895759): neutrophil cytosol factor 1 [K08011]
* GPC1 (122902467): glypican 1 [K08107]
* MEF2A (122893015): myocyte-specific enhancer factor 2A isoform X1 [K09260]
* HSP90B1 (122891090): endoplasmin [K09487]
* 122897962: endoplasmin [K09487]
* KEAP1 (122909732): kelch-like ECH-associated protein 1 [K10456]
* SUMO1 (122902201): small ubiquitin-related modifier 1 [K12160]
* NPPC (122901770): natriuretic peptide C [K12336]
* ARHGEF2 (122918282): rho guanine nucleotide exchange factor 2 isoform X1 [K12791]
* CAV2 (122905005): caveolin-2 isoform X1 [K12958]
* CAV3 (122910620): caveolin-3 [K12959]
* NOS3 (122905198): nitric oxide synthase, endothelial [K13242; EC 1.14.13.39]
* BMPR1B (122889378): bone morphogenetic protein receptor type-1B isoform X1 [K13578; EC 2.7.11.30]
* ACVR2B (122909075): activin receptor type-2B [K13596; EC 2.7.11.30]
* SQSTM1 (122915724): sequestosome-1 [K14381]
* 122907669: C-C motif chemokine 2 [K14624]
* PIAS4 (122909873): E3 SUMO-protein ligase PIAS4 [K16065; EC 2.3.2.27]
* SDC4 (122916036): syndecan 4 [K16338]
* EDN1 (122912805): endothelin-1 [K16366]
* PDGFB (122892168): platelet-derived growth factor subunit B isoform X1 [K17386]
* KLF2 (122909635): Krueppel-like factor 2 [K17845]
* PRKCZ (122899350): protein kinase C zeta type isoform X1 [K18952; EC 2.7.11.13]
* DUSP1 (122892752): dual specificity protein phosphatase 1 [K21278; EC 3.1.3.16, 3.1.3.48]
* 122913193: glutathione S-transferase P [K23790; EC 2.5.1.18]
* GSTP1 (122914571): glutathione S-transferase P [K23790; EC 2.5.1.18]

The pathway described above: Fluid shear stress and atherosclerosis - Neogale vison (American mink)
KEGG pathway nvs05418
Class: Human Diseases > Cardiovascular disease

Shear stress represents the frictional force that the flow of blood exerts at the endothelial surface of the vessel wall and plays a central role in vascular biology and contributes to the progress of atherosclerosis. Sustained laminar flow with high shear stress upregulates expressions of endothelial cell (EC) genes and proteins that are protective against atherosclerosis. The key shear stress-induced transcription factors that govern the expression of these genes are Kruppel-like factor 2 (KLF2) and nuclear factor erythroid 2-like 2 (Nrf2). On the other hand, disturbed flow with associated reciprocating, low shear stress generally upregulates the EC genes and proteins that promote oxidative and inflammatory states in the artery wall, resulting in atherogenesis. Important transcriptional events that reflect this condition of ECs in disturbed flow include the activation of activator protein 1 (AP-1) and nuclear factor kappaB (NF-kappaB).
